L-valine biosynthesis in Microbacterium immunditiarum

Class: Amino-acid biosynthesis. Proteins placed by automatic annotation (unreviewed entries).

Sub-pathway: L-valine from pyruvate
Step 1 of 4: acetolactate synthase (EC 2.2.1.6). Genes: BJ991_002083 (A0A7Y9GP18), BJ991_002082 (A0A7Y9GPA4)
  2 pyruvate + H(+) = (2S)-2-acetolactate + CO2 [RHEA:25249]
Step 2 of 4: ketol-acid reductoisomerase (NADP(+)) (EC 1.1.1.86); ketol-acid reductoisomerase [NAD(P)(+)] (EC 1.1.1.383). Genes: ilvC (BJ991_002084, A0A7Y9GP49)
  (2R)-2,3-dihydroxy-3-methylbutanoate + NADP(+) = (2S)-2-acetolactate + NADPH + H(+) [RHEA:22068]
  (2R,3R)-2,3-dihydroxy-3-methylpentanoate + NADP(+) = (S)-2-ethyl-2-hydroxy-3-oxobutanoate + NADPH + H(+) [RHEA:13493]
Step 3 of 4: dihydroxy-acid dehydratase (EC 4.2.1.9). Genes: ilvD (BJ991_002081, A0A7Y9GP13)
  (2R,3R)-2,3-dihydroxy-3-methylpentanoate = (S)-3-methyl-2-oxopentanoate + H2O [RHEA:27694]
  (2R)-2,3-dihydroxy-3-methylbutanoate = 3-methyl-2-oxobutanoate + H2O [RHEA:24809]
Step 4 of 4: branched-chain-amino-acid transaminase (EC 2.6.1.42). Genes: BJ991_002089 (A0A7Y9KJV2)
  L-isoleucine + 2-oxoglutarate = (S)-3-methyl-2-oxopentanoate + L-glutamate [RHEA:24801]
  L-valine + 2-oxoglutarate = 3-methyl-2-oxobutanoate + L-glutamate [RHEA:24813]
  L-leucine + 2-oxoglutarate = 4-methyl-2-oxopentanoate + L-glutamate [RHEA:18321]
